Glutathione biosynthesis in Facklamia miroungae

Class: Sulfur metabolism. Proteins placed by automatic annotation (unreviewed entries).

Sub-pathway: glutathione from L-cysteine and L-glutamate
Step 1 of 2: glutamate--cysteine ligase (EC 6.3.2.2). Genes: SAMN05421791_1042 (A0A1G7SF92)
  L-cysteine + L-glutamate + ATP = gamma-L-glutamyl-L-cysteine + ADP + phosphate + H(+) [RHEA:13285]
